Organism: Vibrio aquimaris. Proteins placed by automatic annotation (unreviewed entries).

Member: 3-deoxy-8-phosphooctulonate synthase (EC 2.5.1.55). Genes: kdsA2 (FIV01_04040, A0A5P9CH40), kdsA1 (FIV01_00905, A0A5P9CH42)
  D-arabinose 5-phosphate + phosphoenolpyruvate + H2O = 3-deoxy-alpha-D-manno-2-octulosonate-8-phosphate + phosphate [RHEA:14053]
Member: Kdo2-lipid IVA acyltransferase (EC 2.3.1.241). Genes: htrB (FIV01_00705, A0A5P9CH11)
  an alpha-Kdo-(2->4)-alpha-Kdo-(2->6)-lipid IVA + a fatty acyl-[ACP] = an alpha-Kdo-(2->4)-alpha-Kdo-(2->6)-(acyl)-lipid IVA + holo-[ACP] [RHEA:69396]
Member: acyl-Kdo2-lipid IVA acyltransferase (EC 2.3.1.243). Genes: msbB (FIV01_00700, A0A5P9CFK8)
  an alpha-Kdo-(2->4)-alpha-Kdo-(2->6)-(acyl)-lipid IVA + a fatty acyl-[ACP] = an alpha-Kdo-(2->4)-alpha-Kdo-(2->6)-lipid A + holo-[ACP] [RHEA:69400]

Pathway: lipopolysaccharide biosynthesis (bacterial outer membrane biogenesis) in Vibrio aquimaris.
